Organism: Slackia isoflavoniconvertens. Proteins placed by automatic annotation (unreviewed entries).

Sub-pathway: carbamoyl phosphate from L-arginine
Step 1 of 2: arginine deiminase (EC 3.5.3.6). Genes: arcA (DMP05_02475, A0A3N0II04)
  L-arginine + H2O = L-citrulline + NH4(+) [RHEA:19597]

Pathway: L-arginine degradation via ADI pathway (amino-acid degradation) in Slackia isoflavoniconvertens.
